Organism: Panicum virgatum
Source: SwitchgrassCyc enzyme list, placed on PMN pathways by enzyme name (computationally predicted pathway/genome database)

Reaction steps:
1. (indol-3-yl)acetate + L-phenylalanine + ATP => H+ + indole-3-acetyl-phenylalanine + AMP + diphosphate (EC 6.3)
   enzyme: indole-3-acetyl-phenylalanine synthetase, encoded by Pavir.8KG260700, Pavir.2KG521100, Pavir.2KG595100, Pavir.5NG533500, Pavir.5NG512000, Pavir.3NG079515, Pavir.9KG169708, Pavir.3KG368800, Pavir.5KG577200, Pavir.9NG510000, Pavir.5KG558407, Pavir.8NG157600, Pavir.8NG106500, Pavir.2NG628250, Pavir.2NG572200
2. (indol-3-yl)acetate + L-valine + ATP => H+ + indole-3-acetyl-valine + AMP + diphosphate (EC 6.3)
   enzyme: indole-3-acetyl-valine synthetase, encoded by Pavir.2KG521100, Pavir.5NG533500, Pavir.5NG512000, Pavir.3NG079515, Pavir.9KG169708, Pavir.3KG368800, Pavir.5KG577200, Pavir.9NG510000, Pavir.5KG558407, Pavir.8NG157600, Pavir.2NG572200
3. (indol-3-yl)acetate + L-glutamine + ATP => H+ + indole-3-acetyl-glutamine + AMP + diphosphate (EC 6.3)
   enzyme: indole-3-acetyl-glutamine synthetase, encoded by Pavir.8KG260700, Pavir.2KG595100, Pavir.5NG533500, Pavir.3NG079515, Pavir.3KG368800, Pavir.5KG577200, Pavir.8NG106500, Pavir.2NG628250
   follows step 1
4. (indol-3-yl)acetate + L-glutamate + ATP => H+ + indole-3-acetyl-glutamate + AMP + diphosphate (EC 6.3)
   enzyme: indole-3-acetyl-glutamate synthetase, encoded by Pavir.8KG260700, Pavir.2KG521100, Pavir.2KG595100, Pavir.5NG533500, Pavir.5NG512000, Pavir.3NG079515, Pavir.9KG169708, Pavir.3KG368800, Pavir.5KG577200, Pavir.9NG510000, Pavir.5KG558407, Pavir.8NG157600, Pavir.8NG106500, Pavir.2NG628250, Pavir.2NG572200
   follows step 1, 2
5. (indol-3-yl)acetate + L-aspartate + ATP => H+ + indole-3-acetyl-L-aspartate + AMP + diphosphate (EC 6.3)
   enzyme: indole-3-acetyl-aspartate synthetase, encoded by Pavir.8KG260700, Pavir.2KG521100, Pavir.2KG595100, Pavir.5NG533500, Pavir.5NG512000, Pavir.3NG079515, Pavir.9KG169708, Pavir.3KG368800, Pavir.5KG577200, Pavir.9NG510000, Pavir.5KG558407, Pavir.8NG157600, Pavir.8NG106500, Pavir.2NG628250, Pavir.2NG572200
   follows step 1, 2, 3
6. (indol-3-yl)acetate + L-alanine + ATP => H+ + indole-3-acetyl-L-alanine + AMP + diphosphate (EC 6.3)
   enzyme: indole-3-acetyl-alanine synthetase, encoded by Pavir.8KG260700, Pavir.2KG595100, Pavir.5NG533500, Pavir.3NG079515, Pavir.3KG368800, Pavir.5KG577200, Pavir.8NG106500, Pavir.2NG628250
   follows step 1, 2, 3, 4
7. (indol-3-yl)acetate + L-leucine + ATP => H+ + indole-3-acetyl-L-leucine + diphosphate + AMP (EC 6.3)
   no enzyme is linked to this step in the database
   follows step 1, 2, 3, 4, 5

Genes (15): Pavir.8KG260700, Pavir.2KG521100, Pavir.2KG595100, Pavir.5NG533500, Pavir.5NG512000, Pavir.3NG079515, Pavir.9KG169708, Pavir.3KG368800, Pavir.5KG577200, Pavir.9NG510000, Pavir.5KG558407, Pavir.8NG157600, Pavir.8NG106500, Pavir.2NG628250, Pavir.2NG572200

The pathway described above is: indole-3-acetate inactivation VIII

Identifier: PWY-6219
Synonyms: IAA-amino acid conjugate biosynthesis; indole-3-acetyl-amino acid conjugate biosynthesis; IAA-amide conjugate biosynthesis
Pathway class: Indole-3-acetate Inactivation
Evidence in the reference record: experimental
References: PMID 15659623

Summary (from the reference record of this pathway):
Indole-3-acetic acid (IAA), a prevalent form of auxin, is an important phytohormone that affects many aspects of plant development throughout the whole plant life cycle. IAA also plays a crucial role in allowing plants to respond to the biotic and abiotic stimuli they encounter [PMID 15749753]. IAA is subject to a number of biochemical modifications that regulate its activity and allow plants to fine tune their levels of active auxin [PMID 15749753]. IAA can be conjugated to a number of amino acids through the activity of enzymes with structural similarity to the firefly luciferase family of adenylate forming enzymes [PMID 15659623]. Some of these amino acid modifications can be reversed through the activity of amido hydrolases [PMID 7792259, 10072397], suggesting that some compounds, such as IAA-alanine and IAA-leucine, are storage forms of auxin that can be metabolized to contribute to the pool of free auxin [PMID 15659623]. Other IAA-amino acid conjugates, such as IAA-aspartate, are targeted for further breakdown ([PMID 9733548] (see indole-3-acetate degradation IV) and act as intermediates in IAA catabolic pathways. Given the importance of auxin homeostatic maintenance, the transcripts encoding several IAA-amido synthetases are up-regulated in response to applications of free auxin (rev in [PMID 15659623]). Together with an array of other IAA-based modification pathways (see superpathway of indole-3-acetate conjugate biosynthesis), IAA-amino acid conjugation appears to play a vital role in regulating the active levels of a potent phytohormone.
